N-acetylmuramate degradation in Aeromonas cavernicola

Class: Amino-sugar metabolism. Proteins placed by automatic annotation (unreviewed entries).

Member: N-acetylmuramic acid 6-phosphate etherase (EC 4.2.1.126). Genes: murQ (CUC53_14020, A0A2H9U250)
  N-acetyl-D-muramate 6-phosphate + H2O = N-acetyl-D-glucosamine 6-phosphate + (R)-lactate [RHEA:26410]
